GDP-glucose biosynthesis

Organism: Zea mays Il14H
Source: MaizeGDB_E2P2_Il14H E2P2 pathway table (computationally predicted pathway/genome database)

Reactions in order:
1. D-glucopyranose + ATP => D-glucopyranose 6-phosphate + ADP + H+ (EC 2.7.1.1, 2.7.1.2; GLUCOKIN-RXN)
   enzyme: hexokinase, encoded by Zm00028ab077880, Zm00028ab115110, Zm00028ab123770, Zm00028ab144800, Zm00028ab157250, Zm00028ab158200, Zm00028ab158220, Zm00028ab291150, Zm00028ab292770, Zm00028ab301490, Zm00028ab363150, Zm00028ab373080, Zm00028ab392690, Zm00028ab438990
2. D-glucopyranose 6-phosphate <=> α-D-glucopyranose 1-phosphate (EC 5.4.2.2; PHOSPHOGLUCMUT-RXN)
   enzyme: phosphoglucomutase (alpha-D-glucose-1,6-bisphosphate-dependent), encoded by Zm00028ab037970, Zm00028ab055570, Zm00028ab164290, Zm00028ab222420, Zm00028ab314140, Zm00028ab316990, Zm00028ab336710
3. H+ + α-D-glucopyranose 1-phosphate + GTP => GDP-α-D-glucose + diphosphate (EC 2.7.7.34; 2.7.7.34-RXN)
   no enzyme is linked to this step in the database

Genes (21): Zm00028ab077880, Zm00028ab115110, Zm00028ab123770, Zm00028ab144800, Zm00028ab157250, Zm00028ab158200, Zm00028ab158220, Zm00028ab291150, Zm00028ab292770, Zm00028ab301490, Zm00028ab363150, Zm00028ab373080, Zm00028ab392690, Zm00028ab438990, Zm00028ab037970, Zm00028ab055570, Zm00028ab164290, Zm00028ab222420, Zm00028ab314140, Zm00028ab316990, Zm00028ab336710

Identifier: PWY-5661
Pathway class: GDP-sugar Biosynthesis
Evidence in the reference record: experimental
References: PMID 13876631

Summary (from the reference record of this pathway):
About 50 different nucleoside diphosphate sugars have been isolated, and many of these have been shown to be intermediates in the biosynthesis of various types of complex carbohydrates [PMID 11082198]. These substances and the enzymes involved in their synthesis, i.e., the nueleoside diphosphate sugar pyrophosphorylases, have been found in many organisms, including microorganisms, plants and animals [PMID 6034677, 4880218, 4891956]. The biological synthesis of GDP-α-D-glucose was first described in 1961 in bovine mammary gland [PMID 13876631]. The authors found that it was synthesized from GTP and α-D-glucose 1-phosphate by the enzyme glucose-1-phosphate guanylyltransferase, which they partially purified. A similar enzyme was partially purified from human mast cell tumors [PMID 6034677]. That enzyme also had GDP-D-mannose pyrophosphorylase activity. Surprisingly, no further work has focused on this enzyme since the 1967 publication. A dimeric GDP-D-mannose pyrophosphorylase (EC 2.7.7.13) has been purified from pig liver, and was shown to have higher activity with GDP-α-D-glucose (assayed in the reverse direction) than with GDP-α-D-mannose [PMID 7688733]. The purified small subunit from that enzyme was able to catalyze the GDP-D-mannose pyrophosphorylase activity on its own, but had no activity with α-D-glucose 1-phosphate, prompting the authors to suggest that the (uncharacterized) large subunit may be responsible for the GDP-D-glucose pyrophosphorylase activity. This hypothesis has not been tested yet [PMID 11082198].
